RNA biosynthesis > transcriptional regulation > transcriptional repression > LEUNIG-SEUSS repressor complex
Triticum dicoccoides, MapMan bin assignment (PLAZA 5.0)

Identifier: 15.5.51.6
Parent bin: RNA biosynthesis > transcriptional regulation > transcriptional repression
Child terms with annotated genes: RNA biosynthesis > transcriptional regulation > transcriptional repression > LEUNIG-SEUSS repressor complex > component LUG/LUH (10); RNA biosynthesis > transcriptional regulation > transcriptional repression > LEUNIG-SEUSS repressor complex > adapter component SEU/SLK (9)

RNA biosynthesis > transcriptional regulation > transcriptional repression > LEUNIG-SEUSS repressor complex > component LUG/LUH (10):
- LOC119318475 (transcriptional corepressor LEUNIG_HOMOLOG-like)
- LOC119324225 (transcriptional corepressor LEUNIG_HOMOLOG-like)
- LOC119337510 (transcriptional corepressor LEUNIG_HOMOLOG-like)
- TRIDC3AG015340
- TRIDC3AG032470
- TRIDC3AG032480
- TRIDC3BG019900
- TRIDC3BG037030
- TRIDC3BG037060
- TRIDC5BG083790

RNA biosynthesis > transcriptional regulation > transcriptional repression > LEUNIG-SEUSS repressor complex > adapter component SEU/SLK (9):
- LOC119286439 (transcriptional corepressor SEUSS-like)
- LOC119286440 (transcriptional corepressor SEUSS-like)
- LOC119295330 (transcriptional corepressor SEUSS-like)
- LOC119295332 (transcriptional corepressor SEUSS-like)
- LOC119330559 (probable transcriptional regulator SLK2)
- TRIDC4AG064390
- TRIDC7AG005700
- TRIDC7AG017550
- TRIDC7BG006960
